Organism: Tepidibacter formicigenes DSM 15518. Proteins placed by automatic annotation (unreviewed entries).

Sub-pathway: propanoate from L-threonine
Step 1 of 4: threonine ammonia-lyase (EC 4.3.1.19). Genes: SAMN02744037_00210 (A0A1M6JY26)
  L-threonine = 2-oxobutanoate + NH4(+) [RHEA:22108]

Pathway: L-threonine degradation via propanoate pathway (amino-acid degradation) in Tepidibacter formicigenes DSM 15518.
